EMBL GEMs Pluralibacter gergoviae FB2: Citric Acid Cycle
Organism: Pluralibacter gergoviae FB2
15 reactions and 23 genes.
The model file names no subsystems; reactions are grouped by the subsystem or pathway that their identifiers have in BiGG, VMH, KEGG or MetaCyc, so a group may be only a fragment of its pathway.

- 2-Demethylmenaquinol 8 + Fumarate → 2-Demethylmenaquinone 8 + Succinate in the cytosol. Fumarate reductase (EC 1.3.99.1), encoded by frdD and frdC and WP_043081815.1 and frdA.
- ATP + CoA + Succinate ⇌ ADP + Phosphate + Succinyl-CoA in the cytosol. Succinyl-CoA synthetase (ADP-forming) (EC 6.2.1.5), encoded by WP_014169173.1 and sucC.
- Fumarate + H2O ⇌ L-Malate in the cytosol. Fumarase (EC 4.2.1.2), encoded by WP_043083740.1 or WP_043083741.1.
- L-Malate + NAD+ ⇌ H+ + NADH + Oxaloacetate in the cytosol. Malate dehydrogenase (EC 1.1.1.37), encoded by mdh.
- Acetyl-CoA + H2O + Oxaloacetate → Citrate + CoA + H+ in the cytosol. Citrate synthase (EC 2.3.3.3), encoded by A8H26_RS12450.
- Citrate ⇌ Isocitrate in the cytosol. Aconitase (EC 4.2.1.3), encoded by WP_043084336.1 or WP_071883438.1.
- Cis-Aconitate + H2O ⇌ Isocitrate in the cytosol. Aconitase (half-reaction B, Isocitrate hydro-lyase) (EC 4.2.1.3), encoded by WP_043084336.1 or WP_071883438.1.
- Isocitrate + NADP+ ⇌ 2-Oxoglutarate + CO2 + NADPH in the cytosol. Isocitrate dehydrogenase (NADP) (EC 1.1.1.42), encoded by icd.
- 2-Oxoglutarate + CoA + NAD+ → CO2 + NADH + Succinyl-CoA in the cytosol. 2-Oxogluterate dehydrogenase (EC 2.3.1.61), encoded by odhB and sucA and lpdA.
- Citrate ⇌ Cis-Aconitate + H2O in the cytosol. Aconitase (half-reaction A, Citrate hydro-lyase) (EC 4.2.1.3), encoded by WP_043084336.1 or WP_071883438.1.
- Citrate → Acetate + Oxaloacetate in the cytosol. Citrate lyase (EC 4.1.3.6), encoded by A8H26_RS20390.
- L-Malate + Ubiquinone-8 → Oxaloacetate + Ubiquinol-8 in the cytosol. Malate dehydrogenase (ubiquinone 8 as acceptor), encoded by WP_043082792.1 or WP_043082836.1.
- L-Malate + Menaquinone 8 → Menaquinol 8 + Oxaloacetate in the cytosol. Malate dehydrogenase (menaquinone 8 as acceptor), encoded by WP_043082792.1.
- Fumarate + Menaquinol 8 → Menaquinone 8 + Succinate in the cytosol. Fumarate reductase, encoded by frdD and frdC and WP_043081815.1 and frdA.
- FADH2 + Fumarate → FAD + Succinate in the cytosol. Succinate dehydrogenase (EC 1.3.5.1), encoded by sdhB and sdhA and sdhD and WP_043085145.1.

Genes: WP_043084336.1, WP_071883438.1, odhB, sucA, lpdA, A8H26_RS20390, A8H26_RS12450, frdD, frdC, WP_043081815.1, frdA, WP_043083740.1, WP_043083741.1, icd, mdh, WP_043082792.1, WP_043082836.1, sdhB, sdhA, sdhD, WP_043085145.1, WP_014169173.1, sucC